MapMan bin: Protein biosynthesis > mRNA quality control > NMD Nonsense-Mediated Decay > SMG1C protein kinase complex > component SMG8
Species: Setaria viridis
Database: MapMan bin assignment (PLAZA 5.0)
Identifier: 17.3.2.2.2
Parent bin: Protein biosynthesis > mRNA quality control > NMD Nonsense-Mediated Decay > SMG1C protein kinase complex

Genes assigned to this bin (1):
- LOC117841631 (uncharacterized LOC117841631)
